One subsystem of AGORA2 Desulfovibrio desulfuricans subsp aestuarii DSM 17919 ATCC 29578, a genome-scale metabolic model of Desulfovibrio desulfuricans subsp aestuarii DSM 17919 ATCC 29578, version 2.01: 13 reactions and 27 genes.

1. acetaldehyde dehydrogenase (acetylating), EC 1.2.1.10
   Acetaldehyde + Coenzyme A + Nicotinamide adenine dinucleotide ⇌ Acetyl-CoA + proton + Nicotinamide adenine dinucleotide - reduced  (cytosol)
   Genes: F461_RS0104590 or F461_RS17095 or F461_RS0107630
   MetaNetX MNXR353

2. Acetyl-CoA:carbon-dioxide ligase (ADP-forming), EC 6.4.1.2
   Acetyl-CoA + Carboxybiotin-carboxyl-carrier protein → Holocarboxylase (biotin covalent bound to Lys residue of apoC) + Malonyl-CoA  (cytosol)
   Genes: F461_RS0111090 and F461_RS0111090
   MetaNetX MNXR48676

3. Pyruvate-flavodoxin oxidoreductase (EC 1.2.7.-), EC 1.2.7.1
   Acetyl-CoA + Carbon dioxide + Reduced ferredoxin ⇌ Coenzyme A + Oxidized ferredoxin + proton + Pyruvate  (cytosol)
   Genes: F461_RS0105755
   MetaNetX MNXR84837

4. pyruvate formate lyase, EC 2.3.1.54
   Coenzyme A + Pyruvate → Acetyl-CoA + Formate  (cytosol)
   Genes: (F461_RS0105315 or F461_RS0104650 or F461_RS0116150) or (F461_RS0116145 or F461_RS0104645 or F461_RS0105300)
   MetaNetX MNXR4175

5. phosphotransacetylase, EC 2.3.1.8
   Acetyl-CoA + hydrogenphosphate ⇌ Acetyl phosphate + Coenzyme A  (cytosol)
   Genes: F461_RS0107665 or F461_RS0105780
   MetaNetX MNXR4502

6. acetate kinase, EC 2.7.2.1
   Acetate + ATP ⇌ Acetyl phosphate + ADP  (cytosol)
   Genes: F461_RS0105785
   MetaNetX MNXR390

7. acylphosphatase (2), EC 3.6.1.7
   Acetyl phosphate + Water → Acetate + proton + hydrogenphosphate  (cytosol)
   Genes: F461_RS0111190
   MetaNetX MNXR461

8. alcohol dehydrogenase (glycerol), EC 1.1.1.1
   D-Glyceraldehyde + proton + Nicotinamide adenine dinucleotide - reduced ⇌ Glycerol + Nicotinamide adenine dinucleotide  (cytosol)
   Genes: F461_RS0107220 or F461_RS0108775 or F461_RS0112360 or F461_RS0107680
   MetaNetX MNXR68334

9. alcohol dehydrogenase (butanol), EC 1.1.1.-
   butanol + Nicotinamide adenine dinucleotide ⇌ Butanal + proton + Nicotinamide adenine dinucleotide - reduced  (cytosol)
   Genes: unknown gene and F461_RS0104355
   MetaNetX MNXR15352

10. Dihydroxyacetone phosphotransferase, EC 2.7.1.121
   glycerone + Phosphoenolpyruvate → Dihydroxyacetone phosphate + Pyruvate  (cytosol)
   Genes: F461_RS0104520 or F461_RS0104525
   MetaNetX MNXR1539

11. Methylglyoxal Synthase, EC 4.2.3.3
   Dihydroxyacetone phosphate → methylglyoxal + hydrogenphosphate  (cytosol)
   Genes: F461_RS0114540
   Rhea 17940; KEGG R01016; MetaNetX MNXR101551

12. Hydroxyacylglutathione Hydrolase, EC 3.1.2.6
   Water + (R)-S-lactoylglutathionate(1-) → Reduced glutathione + proton + D-lactate  (cytosol)
   Genes: F461_RS0106950
   Rhea 25248; KEGG R01736; MetaNetX MNXR100353

13. Malic Enzyme (NADP), EC 1.1.1.40
   L-malate + Nicotinamide adenine dinucleotide phosphate → Carbon dioxide + Nicotinamide adenine dinucleotide phosphate - reduced + Pyruvate  (cytosol)
   Genes: F461_RS0105165 or F461_RS0109025 or F461_RS0108100
   Rhea 18256; KEGG R00216; MetaNetX MNXR101443

Subsystem: Pyruvate metabolism